Organism: Mus musculus (translated from human by orthology)
Evidence: text mining, prediction, high-throughput screens or automatic expansion of pathway diagrams; not curated as such by hand

Text-mined or predicted regulation:
- Transcription factors without a cited paper, each regulates transcription of [this gene product]: Arid2, Mafk, Smad3 [ARACNe-GTEx, ReMap, DoRothEA confidence C]; Arid3a, Atf1, Atf2, Atf3, Atf7, Cebpb, Cebpg, E2f1, E2f7, Foxk2, Foxm1, Gabpa, Glyr1, Gm28047, Hbp1, Irf1, Irf9, Jund, Klf9, Maf, Maff, Mnt, Mynn, Nfe2l2, Nr1h2, Prdm1, Relb, Rfx5, Smad5, Sox6, Sp1, Sp4, Srf, Stat5a, Tbp, Tcf7, Yy1, Zeb1, Zfp384, Zhx1, Znf207, Znf318 [ReMap, DoRothEA confidence D]; Bclaf1 [ENCODE-proximal]; Cebpa, Fos, Foxa1, Gata2, Gata3, Mitf, Prdm14, Runx1, Sox2, Stat1, Tfap2c [PAZAR, DoRothEA confidence D]; Ctcf, Egr1, Foxp1, Tp53 [PAZAR, ReMap, DoRothEA confidence B]; Ets1 [HOCOMOCO, PAZAR, ReMap, DoRothEA confidence B]; Hey1, Hnf4g [ENCODE-distal]; Hmbox1, Mybl2, Nfatc1, Sox9 [JASPAR, ReMap, DoRothEA confidence C]; Hnf4a [ENCODE-distal, PAZAR, ReMap, DoRothEA confidence B]; Lef1, Tcf7l2 [HOCOMOCO, ReMap, DoRothEA confidence C]

Target: Chd2
Identifier: E9PZM4
Protein name: ATP-dependent chromatin remodeler CHD2